C5-Branched dibasic acid metabolism - Acinetobacter schindleri
KEGG pathway asj00660
Organism: Acinetobacter schindleri (Prokaryotes > Bacteria > other Gammaproteobacteria > Acinetobacter)
Genes are placed on KEGG's reference pathway by orthology. The organism may not use every step.
Only part of this genome's gene assignments is listed here.
Class: Metabolism > Carbohydrate metabolism

[Isoleucine biosynthesis, pyruvate => 2-oxobutanoate (module M00535, partly present)]
1) Pyruvate => (R)-2-Methylmalate. Reaction R07399.
2) (R)-2-Methylmalate <=> 2-Methylmaleate. (R)-2-Methylmalate <=> 2-Methylmaleate + H2O (R03896, EC 4.2.1.35). Catalysed by 3-isopropylmalate/(R)-2-methylmalate dehydratase large subunit: leuC (AsACE_CH00376); 3-isopropylmalate/(R)-2-methylmalate dehydratase small subunit: leuD (AsACE_CH00377).
3) 2-Methylmaleate <=> D-erythro-3-Methylmalate. 2-Methylmaleate + H2O <=> D-erythro-3-Methylmalate (R03898, EC 4.2.1.35). Catalysed by 3-isopropylmalate/(R)-2-methylmalate dehydratase large subunit: leuC; 3-isopropylmalate/(R)-2-methylmalate dehydratase small subunit: leuD.
4) D-erythro-3-Methylmalate <=> 2-Oxobutanoate. 2-Oxobutanoate + CO2 + NADH + H+ <=> D-erythro-3-Methylmalate + NAD+ (R00994, EC 1.1.1.85). Catalysed by 3-isopropylmalate dehydrogenase: leuB (AsACE_CH00379).

[Further reactions]
* Pyruvate => (S)-2-Acetolactate. (S)-2-Acetolactate + CO2 <=> 2 Pyruvate (R00226, EC 2.2.1.6). Catalysed by acetolactate synthase I/II/III large subunit: ilvI (AsACE_CH00506); acetolactate synthase I/III small subunit: ilvH (AsACE_CH00507).
* Itaconate <=> Itaconyl-CoA. ATP + Itaconate + CoA <=> ADP + Orthophosphate + Itaconyl-CoA (R02404, EC 6.2.1.5). Catalysed by succinyl-CoA synthetase alpha subunit: sucD (AsACE_CH00824); succinyl-CoA synthetase beta subunit: sucC (AsACE_CH00823).
